Pathway: Propanoate metabolism - Candidatus Rickettsia kotlanii
KEGG pathway rkt00640
Organism: Candidatus Rickettsia kotlanii (Prokaryotes > Bacteria > Alphaproteobacteria > Rickettsia)
Genes are placed on KEGG's reference pathway by orthology. The organism may not use every step.
Only part of this genome's gene assignments is listed here.
Class: Metabolism > Carbohydrate metabolism

Reactions:
- Propanoyl-CoA => (S)-Methylmalonyl-CoA. ATP + Propanoyl-CoA + HCO3- <=> ADP + Orthophosphate + (S)-Methylmalonyl-CoA (R01859, EC 6.4.1.3). Catalysed by propionyl-CoA carboxylase beta subunit: FLA4_00340.
- (Z)-But-2-ene-1,2,3-tricarboxylate <=> (2S,3R)-3-Hydroxybutane-1,2,3-tricarboxylate. (2S,3R)-3-Hydroxybutane-1,2,3-tricarboxylate <=> (Z)-But-2-ene-1,2,3-tricarboxylate + H2O (R04425, EC 4.2.1.99). Catalysed by aconitate hydratase A / 2-methylisocitrate dehydratase: acnA (FLA4_02790).
- Enzyme N6-(dihydrolipoyl)lysine => Enzyme N6-(lipoyl)lysine. Enzyme N6-(dihydrolipoyl)lysine + NAD+ <=> Enzyme N6-(lipoyl)lysine + NADH + H+ (R07618, EC 1.8.1.4). Catalysed by dihydrolipoyl dehydrogenase: FLA4_11060.
- Succinate <=> Succinyl-CoA. ATP + Succinate + CoA <=> ADP + Orthophosphate + Succinyl-CoA (R00405, EC 6.2.1.5). Catalysed by succinyl-CoA synthetase alpha subunit: sucD (FLA4_09910); succinyl-CoA synthetase beta subunit: sucC (FLA4_09920).
